(R)-pantothenate biosynthesis in Novosphingobium nitrogenifigens DSM 19370

Class: Cofactor biosynthesis. Proteins placed by automatic annotation (unreviewed entries).

Sub-pathway: (R)-pantoate from 3-methyl-2-oxobutanoate
Step 1 of 2: 3-methyl-2-oxobutanoate hydroxymethyltransferase (EC 2.1.2.11). Genes: panB (Y88_0815, F1Z9I5)
  (6R)-5,10-methylene-5,6,7,8-tetrahydrofolate + 3-methyl-2-oxobutanoate + H2O = 2-dehydropantoate + (6S)-5,6,7,8-tetrahydrofolate [RHEA:11824]

Sub-pathway: (R)-pantothenate from (R)-pantoate and beta-alanine
Step 1 of 1: pantoate--beta-alanine ligase (AMP-forming) (EC 6.3.2.1). Genes: panC (Y88_2166, F1Z5B4)
  (R)-pantoate + beta-alanine + ATP = (R)-pantothenate + AMP + diphosphate + H(+) [RHEA:10912]
